Glycerophospholipid metabolism - Streptomyces gilvosporeus
KEGG pathway sgv00564
Organism: Streptomyces gilvosporeus (Prokaryotes > Bacteria > Actinomycetota > Streptomyces)
Derived from the reference map by orthology, which does not show that the pathway is active here.
Class: Metabolism > Lipid metabolism

## Phosphatidylcholine (PC) biosynthesis, PE => PC (module M00091, complete in this genome)
1) Phosphatidylethanolamine => Phosphatidyl-N-methylethanolamine. S-Adenosyl-L-methionine + Phosphatidylethanolamine <=> S-Adenosyl-L-homocysteine + Phosphatidyl-N-methylethanolamine (R02056, EC 2.1.1.17). Catalysed by phosphatidylethanolamine/phosphatidyl-N-methylethanolamine N-methyltransferase: B1H19_33200.
2) Phosphatidyl-N-methylethanolamine => Phosphatidyl-N-dimethylethanolamine. S-Adenosyl-L-methionine + Phosphatidyl-N-methylethanolamine <=> S-Adenosyl-L-homocysteine + Phosphatidyl-N-dimethylethanolamine (R03424, EC 2.1.1.71). Catalysed by phosphatidylethanolamine/phosphatidyl-N-methylethanolamine N-methyltransferase: B1H19_33200.
3) Phosphatidyl-N-dimethylethanolamine => Phosphatidylcholine. S-Adenosyl-L-methionine + Phosphatidyl-N-dimethylethanolamine <=> S-Adenosyl-L-homocysteine + Phosphatidylcholine (R01320, EC 2.1.1.71). Catalysed by phosphatidylethanolamine/phosphatidyl-N-methylethanolamine N-methyltransferase: B1H19_33200.

## Phosphatidylethanolamine (PE) biosynthesis, PA => PS => PE (module M00093, complete in this genome)
1) Phosphatidate => CDP-diacylglycerol. CTP + Phosphatidate <=> Diphosphate + CDP-diacylglycerol (R01799, EC 2.7.7.41). Catalysed by phosphatidate cytidylyltransferase: B1H19_28885, B1H19_28250.
2) CDP-diacylglycerol => Phosphatidylserine. CDP-diacylglycerol + L-Serine <=> CMP + Phosphatidylserine (R01800, EC 2.7.8.8). Catalysed by CDP-diacylglycerol---serine O-phosphatidyltransferase: B1H19_32440.
3) Phosphatidylserine => Phosphatidylethanolamine. Phosphatidylserine <=> Phosphatidylethanolamine + CO2 (R02055, EC 4.1.1.65). Catalysed by phosphatidylserine decarboxylase: B1H19_32445.

## Further reactions
- Phosphatidylcholine => Choline phosphate + 1,2-Diacyl-sn-glycerol. Phosphatidylcholine + H2O <=> 1,2-Diacyl-sn-glycerol + Choline phosphate (R01312, EC 3.1.4.3). Catalysed by phospholipase C: B1H19_33495, B1H19_31625, B1H19_06540, B1H19_02900, B1H19_19505.
- sn-Glycero-3-phosphocholine => sn-Glycerol 3-phosphate + Choline. sn-Glycero-3-phosphocholine + H2O <=> Choline + sn-Glycerol 3-phosphate (R01030, EC 3.1.4.46). Catalysed by glycerophosphoryl diester phosphodiesterase: B1H19_23215, B1H19_09795, B1H19_36240, B1H19_11760, B1H19_21950, B1H19_08725.
- sn-Glycerol 3-phosphate <=> Glycerone phosphate. sn-Glycerol 3-phosphate + NAD+ <=> Glycerone phosphate + NADH + H+ (R00842, EC 1.1.1.94). Catalysed by glycerol-3-phosphate dehydrogenase (NAD(P)+): B1H19_28470.
- 1-Acyl-sn-glycerol 3-phosphate => Phosphatidate. Phosphatidate + CoA <=> 1-Acyl-sn-glycerol 3-phosphate + Acyl-CoA (R02241, EC 2.3.1.51). Catalysed by 1-acyl-sn-glycerol-3-phosphate acyltransferase: B1H19_28245, B1H19_10815, B1H19_09800, B1H19_36820, B1H19_12535.
- Glycerone phosphate => sn-Glycerol 1-phosphate. sn-Glycerol 1-phosphate + NAD+ <=> Glycerone phosphate + NADH + H+ (R05679, EC 1.1.1.261). Catalysed by glycerol-1-phosphate dehydrogenase [NAD(P)+]: B1H19_34370.
- Glycerone phosphate => sn-Glycerol 1-phosphate. sn-Glycerol 1-phosphate + NADP+ <=> Glycerone phosphate + NADPH + H+ (R05680, EC 1.1.1.261). Catalysed by glycerol-1-phosphate dehydrogenase [NAD(P)+]: B1H19_34370.
- sn-Glycerol 3-phosphate <=> Glycerone phosphate. sn-Glycerol 3-phosphate + NADP+ <=> Glycerone phosphate + NADPH + H+ (R00844, EC 1.1.1.94). Catalysed by glycerol-3-phosphate dehydrogenase (NAD(P)+): B1H19_28470.
- sn-Glycerol 3-phosphate <=> Glycerone phosphate. sn-Glycerol 3-phosphate + FAD <=> Glycerone phosphate + FADH2 (R00848, EC 1.1.5.3). Catalysed by glycerol-3-phosphate dehydrogenase: B1H19_10250, B1H19_18220.
- Phosphatidylethanolamine => Ethanolamine phosphate + 1,2-Diacyl-sn-glycerol. Phosphatidylethanolamine + H2O <=> 1,2-Diacyl-sn-glycerol + Ethanolamine phosphate (R02052, EC 3.1.4.3). Catalysed by phospholipase C: B1H19_33495, B1H19_31625, B1H19_06540, B1H19_02900, B1H19_19505.
- sn-Glycero-3-phosphoethanolamine => Ethanolamine + sn-Glycerol 3-phosphate. sn-Glycero-3-phosphoethanolamine + H2O <=> Ethanolamine + sn-Glycerol 3-phosphate (R01470, EC 3.1.4.46). Catalysed by glycerophosphoryl diester phosphodiesterase: B1H19_23215, B1H19_09795, B1H19_36240, B1H19_11760, B1H19_21950, B1H19_08725.
- CDP-diacylglycerol => Phosphatidylglycerophosphate. CDP-diacylglycerol + sn-Glycerol 3-phosphate <=> CMP + Phosphatidylglycerophosphate (R01801, EC 2.7.8.5). Catalysed by CDP-diacylglycerol---glycerol-3-phosphate 3-phosphatidyltransferase: B1H19_29375.
- Phosphatidylglycerol => 1,2-Diacyl-sn-glycerol + 1,2-Diacyl-sn-glycerol. Phosphatidylglycerol + H2O <=> 1,2-Diacyl-sn-glycerol + sn-Glycerol 3-phosphate (R02027, EC 3.1.4.3). Catalysed by phospholipase C: B1H19_33495, B1H19_31625, B1H19_06540, B1H19_02900, B1H19_19505.
- CDP-diacylglycerol + Phosphatidylglycerol => Cardiolipin. Phosphatidylglycerol + CDP-diacylglycerol <=> Cardiolipin + CMP (R02030, EC 2.7.8.41). Catalysed by cardiolipin synthase (CMP-forming): B1H19_07695.

## Modules complete in this genome
- Phosphatidylcholine (PC) biosynthesis, PE => PC (M00091)
- Phosphatidylethanolamine (PE) biosynthesis, PA => PS => PE (M00093)
